A KEGG organism pathway
Organism: Aerococcus urinae (Prokaryotes > Bacteria > Bacilli > Aerococcus)
Projected from a reference pathway through KEGG orthologs, so not all of it need apply to this organism.
Only part of this genome's gene assignments is listed here.

Genes:
- AWM73_03150: ATP-dependent 6-phosphofructokinase [K00850; EC 2.7.1.11]
- AWM73_06160: RNA degradosome polyphosphate kinase [K00937; EC 2.7.4.1]
- AWM73_02065: polyribonucleotide nucleotidyltransferase [K00962; EC 2.7.7.8]
- eno (AWM73_03520): enolase [K01689; EC 4.2.1.11]
- AWM73_07240: transcription termination factor Rho [K03628]
- AWM73_03230: hypothetical protein [K03654; EC 5.6.2.4]
- AWM73_04230: ATP-dependent DNA helicase RecQ [K03654; EC 5.6.2.4]
- dnaK (AWM73_04255): molecular chaperone DnaK [K04043]
- groEL (AWM73_00915): molecular chaperone GroEL [K04077; EC 5.6.1.7]
- AWM73_07205: DEAD/DEAH box helicase [K05592; EC 5.6.2.7]
- AWM73_03560: ribonuclease R [K12573; EC 3.1.13.1]

This pathway is RNA degradation - Aerococcus urinae.
KEGG pathway aun03018
Class: Genetic Information Processing > Folding, sorting and degradation

The correct processing, quality control and turnover of cellular RNA molecules are critical to many aspects in the expression of genetic information. In eukaryotes, two major pathways of mRNA decay exist and both pathways are initiated by poly(A) shortening of the mRNA. In the 5' to 3' pathway, this is followed by decapping which then permits the 5' to 3' exonucleolytic degradation of transcripts. In the 3' to 5' pathway, the exosome, a large multisubunit complex, plays a key role. The exosome exists in archaeal cells, too. In bacteria, endoribonuclease E, a key enzyme involved in RNA decay and processing, organizes a protein complex called degradosome. RNase E or R interacts with the phosphate-dependent exoribonuclease polynucleotide phosphorylase, DEAD-box helicases, and additional factors in the RNA-degrading complex.
